One subsystem of EMBL GEMs Catelliglobosispora koreensis DSM 44566, a genome-scale metabolic model of Catelliglobosispora koreensis DSM 44566: 23 reactions and 36 genes.
The model file names no subsystems; reactions are grouped by the subsystem or pathway that their identifiers have in BiGG, VMH, KEGG or MetaCyc, so a group may be only a fragment of its pathway.

reaction | equation | compartment | EC | gene rule | PMID
Alcohol dehydrogenase (ethanol, NADP) | Ethanol + NADP+ ⇌ Acetaldehyde + H+ + NADPH | cytosol | 1.1.1.1, 1.1.1.184, 1.1.1.2 | WP_026208849.1 | -
Enolase | D-Glycerate 2-phosphate ⇌ H2O + Phosphoenolpyruvate | cytosol | 4.2.1.11 | WP_020520318.1 | -
Pyruvate kinase | ADP + H+ + Phosphoenolpyruvate → ATP + Pyruvate | cytosol | 2.7.1.40 | WP_020521440.1 or WP_083929483.1 | -
Pyruvate dehydrogenase | CoA + NAD+ + Pyruvate → Acetyl-CoA + CO2 + NADH | cytosol | 2.3.1.12 | WP_020521423.1 and WP_020525001.1 and WP_026208410.1 | -
Phosphoenolpyruvate synthase | ATP + H2O + Pyruvate → AMP + 2 H+ + Phosphoenolpyruvate + Phosphate | cytosol | 2.7.9.2 | WP_020519239.1 | -
Glucose 6 phosphate isomerase | Beta D glucose 6 phosphate ⇌ D-Fructose 6-phosphate | cytosol | 5.3.1.9 | WP_020521174.1 | -
Phosphofructokinase | ATP + D-Fructose 6-phosphate → ADP + D-Fructose 1,6-bisphosphate + H+ | cytosol | 2.7.1.11 | WP_020521290.1 and WP_020525677.1 | -
Fructose-bisphosphate aldolase | D-Fructose 1,6-bisphosphate ⇌ Dihydroxyacetone phosphate + Glyceraldehyde 3-phosphate | cytosol | 4.1.2.13 | WP_020520712.1 or WP_020522602.1 | -
Triose-phosphate isomerase | Dihydroxyacetone phosphate ⇌ Glyceraldehyde 3-phosphate | cytosol | 5.3.1.1 | WP_020521180.1 | -
Glyceraldehyde-3-phosphate dehydrogenase | Glyceraldehyde 3-phosphate + NAD+ + Phosphate ⇌ 3-Phospho-D-glyceroyl phosphate + H+ + NADH | cytosol | 1.2.1.59 | WP_020524831.1 or WP_026208371.1 | -
Glyceraldehyde-3-phosphate dehydrogenase (NAD(P)+) (phosphorylating) | 3-Phospho-D-glyceroyl phosphate + H+ + NADPH → Glyceraldehyde 3-phosphate + NADP+ + Phosphate | cytosol | 1.2.1.59 | WP_020524831.1 | -
Phosphoglycerate kinase | 3-Phospho-D-glycerate + ATP ⇌ 3-Phospho-D-glyceroyl phosphate + ADP | cytosol | 2.7.2.3 | WP_020521181.1 | -
Fructose-bisphosphatase | D-Fructose 1,6-bisphosphate + H2O → D-Fructose 6-phosphate + Phosphate | cytosol | 3.1.3.11 | WP_020525706.1 or WP_020525953.1 | -
Glucose-6-phosphate isomerase | D-Glucose 6-phosphate ⇌ D-Fructose 6-phosphate | cytosol | 5.3.1.9 | WP_020521174.1 | -
Glycine-cleavage complex | NAD+ + Dihydrolipolprotein → H+ + NADH + Lipoylprotein | cytosol | 1.8.1.4 | WP_020523561.1 and WP_020525742.1 | -
Hexokinase (D-glucose:ATP) | ATP + D-Glucose → ADP + D-Glucose 6-phosphate + H+ | cytosol | 2.7.1.2 | WP_020519816.1 or WP_020520092.1 or WP_020521537.1 or WP_020523653.1 or WP_026208289.1 or WP_026208396.1 | -
PEPCK re | GTP + Oxaloacetate → CO2 + GDP + Phosphoenolpyruvate | cytosol | 4.1.1.32 | WP_020525721.1 | -
Phosphoglycerate mutase | D-Glycerate 2-phosphate ⇌ 3-Phospho-D-glycerate | cytosol | 5.4.2.12 | WP_020520776.1 or WP_020522288.1 or WP_020523306.1 or WP_020524219.1 or WP_026208275.1 | -
1,4-alpha-glucan branching enzyme (glycogen -> bglycogen) | Glycogen → Branching glycogen | cytosol | 2.4.1.18 | WP_020519797.1 | -
Glycogen phosphorylase | Branching glycogen + Phosphate → D-Glucose 1-phosphate | cytosol | 2.4.1.1 | - | -
Glucose-1-phosphate adenylyltransferase | ATP + D-Glucose 1-phosphate + H+ → ADPglucose + Diphosphate | cytosol | 2.7.7.27 | WP_020525921.1 | -
Glycogen synthase (ADPGlc) | ADPglucose → ADP + Glycogen + H+ | cytosol | 2.4.1.21 | - | -
Glycogen phosphorylase | Glycogen + Phosphate → D-Glucose 1-phosphate | cytosol | - | WP_020519795.1 or WP_020519797.1 | -

Genes: WP_026208849.1, WP_020520318.1, WP_020520712.1, WP_020522602.1, WP_020525706.1, WP_020525953.1, WP_020521174.1, WP_020524831.1, WP_026208371.1, WP_020523561.1, WP_020525742.1, WP_020519797.1, WP_020519795.1, WP_020525921.1, WP_020519816.1, WP_020520092.1, WP_020521537.1, WP_020523653.1, WP_026208289.1, WP_026208396.1, WP_020521423.1, WP_020525001.1, WP_026208410.1, WP_020525721.1, WP_020521290.1, WP_020525677.1, WP_020521181.1, WP_020520776.1, WP_020522288.1, WP_020523306.1, WP_020524219.1, WP_026208275.1, WP_020519239.1, WP_020521440.1, WP_083929483.1, WP_020521180.1

Subsystem: Glycolysis / Gluconeogenesis